# African trypanosomiasis - Bison bison bison (American bison)
KEGG pathway bbis05143
Organism: Bison bison bison (American bison) (Eukaryotes > Animals > Mammals > Artiodactyla)
Projected from a reference pathway through KEGG orthologs, so not all of it need apply to this organism.
Class: Human Diseases > Infectious disease: parasitic

Trypanosoma brucei, the parasite responsible for African trypanosomiasis (sleeping sickness), are spread by the tsetse fly in sub-Saharan Africa. The parasites are able to pass through the blood-brain barrier and cause neurological damage by inducing cytokines like TNF alpha, IFN gamma, and IL1. These cytokines and other metabolites such as nitric oxide and somnogenic prostaglandin D2 disturb circadian rhythms in patients with African trypanosomiasis.

[Interactions and regulation (reference wiring, genes placed by orthology)]
- TNF induces expression of 104981725 [VCAM1]/104981726 [VCAM1], SELE and ICAM1.
- FASLG activates FAS by binding.
- TLR9 activates MYD88.
- THOP1 inhibits KNG1.
- IFNG induces expression of ICAM1 and IDO1/IDO2.
- F2RL1 activates GNAQ.
- GNAQ indirectly activates PLCB4 group (PLCB4, PLCB1, PLCB3, PLCB2).
- PLCB4 group indirectly activates PRKCA/PRKCB/PRKCG via Calcium cation.

[Genes]
- IDO1 (104993210): indoleamine 2,3-dioxygenase 1 [K00463; EC 1.13.11.52]
- IDO2 (104993211): indoleamine 2,3-dioxygenase 2 isoform X1 [K00463; EC 1.13.11.52]
- THOP1 (105005586): thimet oligopeptidase [K01392; EC 3.4.24.15]
- PRKCA (105000525): protein kinase C alpha type [K02677; EC 2.7.11.13]
- TNF (104983770): tumor necrosis factor isoform X1 [K03156]
- KNG1 (104998627): kininogen-1 isoform X1 [K03898]
- F2RL1 (104994143): proteinase-activated receptor 2 [K04234]
- FASLG (104995820): tumor necrosis factor ligand superfamily member 6 [K04389]
- FAS (104987521): tumor necrosis factor receptor superfamily member 6 [K04390]
- IL1B (104984411): interleukin-1 beta [K04519]
- GNAQ (104996774): guanine nucleotide-binding protein G(q) subunit alpha isoform X1 [K04634]
- IFNG (104989779): interferon gamma [K04687]
- MYD88 (104985366): myeloid differentiation primary response protein MyD88 isoform X1 [K04729]
- IL6 (104987936): interleukin-6 [K05405]
- IL12A (104988502): interleukin-12 subunit alpha [K05406]
- IL12B (104999734): interleukin-12 subunit beta [K05425]
- IL10 (104998829): interleukin-10 [K05443]
- IL18 (104981315): interleukin-18 isoform X1 [K05482]
- PLCB4 (104984484): 1-phosphatidylinositol 4,5-bisphosphate phosphodiesterase beta-4 isoform X1 [K05858; EC 3.1.4.11]
- PLCB1 (104984486): 1-phosphatidylinositol 4,5-bisphosphate phosphodiesterase beta-1 [K05858; EC 3.1.4.11]
- PLCB3 (104987189): 1-phosphatidylinositol 4,5-bisphosphate phosphodiesterase beta-3 isoform X1 [K05858; EC 3.1.4.11]
- PLCB2 (104994462): 1-phosphatidylinositol 4,5-bisphosphate phosphodiesterase beta-2 [K05858; EC 3.1.4.11]
- LAMA4 (105000633): laminin subunit alpha-4 isoform X1 [K06241]
- ICAM1 (104979830): intercellular adhesion molecule 1 [K06490]
- SELE (104986233): E-selectin [K06494]
- 104981725: vascular cell adhesion protein 1-like [K06527]
- 104981726: vascular cell adhesion protein 1-like isoform X1 [K06527]
- APOA1 (104981342): apolipoprotein A-I [K08757]
- TLR9 (104997145): toll-like receptor 9 [K10161]
- NPPA (104995833): natriuretic peptides A [K12334]
- 105001245: hemoglobin subunit alpha-I/II [K13822]
- 104982817: hemoglobin subunit beta [K13823]
- 104982900: hemoglobin fetal subunit beta-like [K13823]
- 104982920: hemoglobin subunit beta-C(NA)-like [K13823]
- PRKCB (104986737): protein kinase C beta type [K19662; EC 2.7.11.13]
- PRKCG (105000236): protein kinase C gamma type [K19663; EC 2.7.11.13]
